Pathway: One carbon pool by folate - Endosymbiont 'TC1' of Trimyema compressum
KEGG pathway ett00670
Organism: Endosymbiont 'TC1' of Trimyema compressum (Prokaryotes > Bacteria > other Bacillota > unclassified Bacillota)
The steps and any description are KEGG's general ones. This genome's genes are matched to them by orthology.
Only part of this genome's gene assignments is listed here.
Class: Metabolism > Metabolism of cofactors and vitamins

## C1-unit interconversion, prokaryotes (module M00140, partly present)
1. Tetrahydrofolate <=> 5,10-Methylenetetrahydrofolate. Reaction R00945.
2. 5,10-Methylenetetrahydrofolate <=> 5,10-Methenyltetrahydrofolate. 5,10-Methylenetetrahydrofolate + NADP+ <=> 5,10-Methenyltetrahydrofolate + NADPH (R01220, EC 1.5.1.5). Catalysed by methylenetetrahydrofolate dehydrogenase (NADP+) / methenyltetrahydrofolate cyclohydrolase: AZF37_05570.
3. 5,10-Methenyltetrahydrofolate <=> 10-Formyltetrahydrofolate. 5,10-Methenyltetrahydrofolate + H2O <=> 10-Formyltetrahydrofolate + H+ (R01655, EC 3.5.4.9). Catalysed by methylenetetrahydrofolate dehydrogenase (NADP+) / methenyltetrahydrofolate cyclohydrolase: AZF37_05570; methenyltetrahydrofolate cyclohydrolase: AZF37_05565.
4. 10-Formyltetrahydrofolate <=> Tetrahydrofolate. Tetrahydrofolate + Formate + ATP <=> ADP + Orthophosphate + 10-Formyltetrahydrofolate (R00943, EC 6.3.4.3). Catalysed by formate--tetrahydrofolate ligase: AZF37_09155.

## Further reactions
- L-Methionine => S-Adenosyl-L-methionine. Orthophosphate + Diphosphate + S-Adenosyl-L-methionine <=> ATP + L-Methionine + H2O (R00177, EC 2.5.1.6). Catalysed by S-adenosylmethionine synthetase: AZF37_04315.
- Tetrahydrofolate <=> 5,10-Methylenetetrahydrofolate. [Protein]-S8-aminomethyldihydrolipoyllysine + Tetrahydrofolate <=> Dihydrolipoylprotein + 5,10-Methylenetetrahydrofolate + Ammonia (R04125, EC 2.1.2.10). Catalysed by glycine cleavage system T protein (aminomethyltransferase): AZF37_01750.
- 5,10-Methylenetetrahydrofolate <=> Tetrahydrofolate. 5,10-Methylenetetrahydrofolate + dUMP + NADPH + H+ <=> Tetrahydrofolate + dTMP + NADP+ (R06613, EC 2.1.1.148). Catalysed by thymidylate synthase (FAD): AZF37_07755.
- 5,10-Methenyltetrahydrofolate => Folinic acid. Folinic acid <=> 5,10-Methenyltetrahydrofolate + H2O (R02300, EC 2.1.2.10). Catalysed by glycine cleavage system T protein (aminomethyltransferase): AZF37_01750.

## Other genes on the map
- AZF37_01755: hypothetical protein [K00282; EC 1.4.4.2]
- AZF37_01760: glycine dehydrogenase (aminomethyl-transferring) [K00283; EC 1.4.4.2]
- AZF37_05375: dihydrolipoyl dehydrogenase [K00382; EC 1.8.1.4]

## Modules complete in this genome
- Glycine cleavage system (M00621)
